Organism: Arcicella aurantiaca. Proteins placed by automatic annotation (unreviewed entries).

Sub-pathway: D-glycero-alpha-D-manno-heptose 7-phosphate and D-glycero-beta-D-manno-heptose 7-phosphate from sedoheptulose 7-phosphate
Step 1 of 1: D-sedoheptulose-7-phosphate isomerase (EC 5.3.1.28). Genes: gmhA (LV89_03473, A0A316DX51)
  2 D-sedoheptulose 7-phosphate = D-glycero-alpha-D-manno-heptose 7-phosphate + D-glycero-beta-D-manno-heptose 7-phosphate [RHEA:27489]

Pathway: D-glycero-D-manno-heptose 7-phosphate biosynthesis (carbohydrate biosynthesis) in Arcicella aurantiaca.
